# Sulfur relay system - Macaca nemestrina (pig-tailed macaque)
KEGG pathway mni04122
Organism: Macaca nemestrina (pig-tailed macaque) (Eukaryotes > Animals > Mammals > Primates)
Projected from a reference pathway through KEGG orthologs, so not all of it need apply to this organism.
Class: Genetic Information Processing > Folding, sorting and degradation

[Interactions and regulation (reference wiring, genes placed by orthology)]
  Key: -> activation, -| inhibition, => induced expression, =| repressed expression, --- binding, -+- dissociation, ..> indirect effect, -/- lost interaction, ... state change.
  NFS1 -> MPST/TST
  MPST/TST -> MOCS3
  CTU1 -> CTU2
  NFS1 -> MOCS3
  URM1 -> MOCS3
  MOCS2 --- MOCS3; 105474709 [MOCS2A]

[Genes]
  MPST (105464501): 3-mercaptopyruvate sulfurtransferase isoform X1 [K01011; EC 2.8.1.1, 2.8.1.2]
  TST (105464503): thiosulfate sulfurtransferase [K01011; EC 2.8.1.1, 2.8.1.2]
  MOCS2 (105499360): molybdopterin synthase catalytic subunit isoform X1 [K03635; EC 2.8.1.12]
  NFS1 (105496279): cysteine desulfurase, mitochondrial isoform X1 [K04487; EC 2.8.1.7]
  MOCS3 (105470678): adenylyltransferase and sulfurtransferase MOCS3 [K11996; EC 2.7.7.80, 2.8.1.11]
  URM1 (105464093): ubiquitin related modifier 1 [K12161]
  CTU1 (105497116): cytoplasmic tRNA 2-thiolation protein 1 [K14168; EC 2.7.7.-]
  CTU2 (105488838): cytoplasmic tRNA 2-thiolation protein 2 [K14169]
  105474709: molybdopterin synthase sulfur carrier subunit [K21232]
